A KEGG organism pathway
Organism: Candidatus Pantoea soli (Prokaryotes > Bacteria > Enterobacteria > Pantoea)
The steps and any description are KEGG's general ones. This genome's genes are matched to them by orthology.

Reaction sequence 1
1. Phosphatidate => CDP-diacylglycerol. CTP + Phosphatidate <=> Diphosphate + CDP-diacylglycerol (R01799, EC 2.7.7.41). Catalysed by phosphatidate cytidylyltransferase: D8B20_03670.
2. CDP-diacylglycerol => Phosphatidylserine. CDP-diacylglycerol + L-Serine <=> CMP + Phosphatidylserine (R01800, EC 2.7.8.8). Catalysed by CDP-diacylglycerol---serine O-phosphatidyltransferase: D8B20_13175.
3. Phosphatidylserine => Phosphatidylethanolamine. Phosphatidylserine <=> Phosphatidylethanolamine + CO2 (R02055, EC 4.1.1.65). Catalysed by phosphatidylserine decarboxylase: psd (D8B20_15415).

Further reactions
  1,2-Diacyl-sn-glycerol => Phosphatidate. ATP + 1,2-Diacyl-sn-glycerol <=> ADP + Phosphatidate (R02240, EC 2.7.1.107). Catalysed by diacylglycerol kinase (ATP): D8B20_01410.
  sn-Glycero-3-phosphocholine => sn-Glycerol 3-phosphate + Choline. sn-Glycero-3-phosphocholine + H2O <=> Choline + sn-Glycerol 3-phosphate (R01030, EC 3.1.4.46). Catalysed by glycerophosphoryl diester phosphodiesterase: D8B20_01315.
  sn-Glycerol 3-phosphate <=> Glycerone phosphate. sn-Glycerol 3-phosphate + NAD+ <=> Glycerone phosphate + NADH + H+ (R00842, EC 1.1.1.94). Catalysed by glycerol-3-phosphate dehydrogenase (NAD(P)+): D8B20_16900.
  1-Acyl-sn-glycerol 3-phosphate => Phosphatidate. Phosphatidate + CoA <=> 1-Acyl-sn-glycerol 3-phosphate + Acyl-CoA (R02241, EC 2.3.1.51). Catalysed by 1-acyl-sn-glycerol-3-phosphate acyltransferase: D8B20_14660.
  sn-Glycerol 3-phosphate <=> Glycerone phosphate. sn-Glycerol 3-phosphate + NADP+ <=> Glycerone phosphate + NADPH + H+ (R00844, EC 1.1.1.94). Catalysed by glycerol-3-phosphate dehydrogenase (NAD(P)+): D8B20_16900.
  sn-Glycerol 3-phosphate <=> Glycerone phosphate. sn-Glycerol 3-phosphate + FAD <=> Glycerone phosphate + FADH2 (R00848, EC 1.1.5.3). Catalysed by glycerol-3-phosphate dehydrogenase: D8B20_08570, D8B20_16175.
  sn-Glycerol 3-phosphate => 1-Acyl-sn-glycerol 3-phosphate. sn-Glycerol 3-phosphate + Acyl-CoA <=> 1-Acyl-sn-glycerol 3-phosphate + CoA (R00851, EC 2.3.1.15). Catalysed by glycerol-3-phosphate O-acyltransferase: plsB (D8B20_01405).
  sn-Glycerol 3-phosphate => 1-Acyl-sn-glycerol 3-phosphate. Acyl phosphate + sn-Glycerol 3-phosphate <=> 1-Acyl-sn-glycerol 3-phosphate + Orthophosphate (R12241, EC 2.3.1.275). Catalysed by acyl phosphate:glycerol-3-phosphate acyltransferase: plsY (D8B20_14815).
  sn-Glycero-3-phosphoethanolamine => Ethanolamine + sn-Glycerol 3-phosphate. sn-Glycero-3-phosphoethanolamine + H2O <=> Ethanolamine + sn-Glycerol 3-phosphate (R01470, EC 3.1.4.46). Catalysed by glycerophosphoryl diester phosphodiesterase: D8B20_01315.
  2-Acyl-sn-glycero-3-phosphoethanolamine => Phosphatidylethanolamine. Acyl-[acyl-carrier protein] + 2-Acyl-sn-glycero-3-phosphoethanolamine <=> Acyl-carrier protein + Phosphatidylethanolamine (R04864, EC 2.3.1.40). Catalysed by acyl-[acyl-carrier-protein]-phospholipid O-acyltransferase / long-chain-fatty-acid--[acyl-carrier-protein] ligase: D8B20_13875.
  CDP-diacylglycerol => Phosphatidate. CDP-diacylglycerol + H2O <=> CMP + Phosphatidate (R01797, EC 3.6.1.26). Catalysed by CDP-diacylglycerol pyrophosphatase: D8B20_16855.
  CDP-diacylglycerol => Phosphatidylglycerophosphate. CDP-diacylglycerol + sn-Glycerol 3-phosphate <=> CMP + Phosphatidylglycerophosphate (R01801, EC 2.7.8.5). Catalysed by CDP-diacylglycerol---glycerol-3-phosphate 3-phosphatidyltransferase: D8B20_06645.
  Phosphatidylglycerophosphate => Phosphatidylglycerol. Phosphatidylglycerophosphate + H2O <=> Phosphatidylglycerol + Orthophosphate (R02029, EC 3.1.3.27). Catalysed by phosphatidylglycerophosphatase B: D8B20_21035; phosphatidylglycerophosphatase C: aphA (D8B20_12850).

Other genes on the map
  D8B20_00740: phospholipase
  D8B20_00760: lysophospholipase L2 [K01048; EC 3.1.1.5]
  D8B20_04460: phosphatidylglycerophosphatase
  D8B20_09115: phosphatidylglycerophosphatase

Name of this pathway: Glycerophospholipid metabolism - Candidatus Pantoea soli
KEGG pathway pdis00564
Class: Metabolism > Lipid metabolism

Modules complete in this genome
  Phosphatidylethanolamine (PE) biosynthesis, PA => PS => PE (M00093)
